Acetyl-CoA biosynthesis in Agromyces atrinae

Class: Metabolic intermediate biosynthesis. Proteins placed by automatic annotation (unreviewed entries).

Sub-pathway: acetyl-CoA from acetate
Step 1 of 2: acetate kinase (EC 2.7.2.1). Genes: ackA (ESP50_15910, A0A4Q2M6J7)
  acetate + ATP = acetyl phosphate + ADP [RHEA:11352]
Step 2 of 2: phosphate acetyltransferase (EC 2.3.1.8). Genes: ESP50_15905 (A0A4Q2M698)
  acetyl-CoA + phosphate = acetyl phosphate + CoA [RHEA:19521]
